One subsystem of EMBL GEMs Acidithiobacillus ferrivorans SS3, a genome-scale metabolic model of Acidithiobacillus ferrivorans SS3: 12 reactions and 6 genes.
The model file names no subsystems; reactions are grouped by the subsystem or pathway that their identifiers have in BiGG, VMH, KEGG or MetaCyc, so a group may be only a fragment of its pathway.

1. Murein D,D-carboxypeptidase (murein5p3p) (periplasm), EC 3.4.16.4
   H2O + Two linked disacharide pentapeptide and tripeptide murein units (uncrosslinked, middle of chain) => D-Alanine + Two linked disacharide tetrapeptide and tripeptide murein units (uncrosslinked, middle of chain)  (periplasm)
   Genes: WP_014027726.1 or WP_014029842.1

2. Murein L,D-carboxypeptidase (murein4p3p) (periplasm), EC 3.4.17.13
   H2O + Two linked disacharide tetrapeptide and tripeptide murein units (uncrosslinked, middle of chain) => D-Alanine + Two linked disacharide tripeptide murein units (uncrosslinked, middle of chain)  (periplasm)

3. Murein polymerizing transglycosylase
   2 Undecaprenyl-diphospho-N-acetylmuramoyl-(N-acetylglucosamine)-L-ala-D-glu-meso-2,6-diaminopimeloyl-D-ala-D-ala [cytosol] => 2 H+ [cytosol] + 2 Undecaprenyl diphosphate [cytosol] + Two linked disacharide pentapeptide murein units (uncrosslinked, middle of chain) [periplasm]
   Genes: WP_014028512.1 or WP_014030131.1 or (WP_014028512.1 and WP_041651037.1)

4. Murein crosslinking transpeptidase 1A:(A2pm->D-ala) (periplasm)
   Two linked disacharide pentapeptide murein units (uncrosslinked, middle of chain) => D-Alanine + Two disacharide linked murein units, pentapeptide crosslinked tetrapeptide (A2pm->D-ala) (middle of chain)  (periplasm)
   Genes: WP_014028512.1 or WP_014028666.1 or WP_014030131.1

5. Murein D,D-carboxypeptidase (murein5px4p) (periplasm), EC 3.4.16.4
   H2O + Two disacharide linked murein units, pentapeptide crosslinked tetrapeptide (A2pm->D-ala) (middle of chain) => D-Alanine + Two disacharide linked murein units, tetrapeptide corsslinked tetrapeptide (A2pm->D-ala) (middle of chain)  (periplasm)
   Genes: WP_014027726.1 or WP_014029842.1

6. Murein crosslinking transpeptidase 1B:(A2pm->A2pm) (periplasm)
   Two linked disacharide pentapeptide murein units (uncrosslinked, middle of chain) => D-Alanyl-D-alanine + Two disacharide linked murein units, pentapeptide corsslinked tripeptide (A2pm->A2pm) (middle of chain)  (periplasm)
   Genes: WP_014028512.1

7. Murein D,D-carboxypeptidase (murein5p5p) (periplasm), EC 3.4.16.4
   H2O + Two linked disacharide pentapeptide murein units (uncrosslinked, middle of chain) => D-Alanine + Two linked disacharide pentapeptide and tetrapeptide murein units (uncrosslinked, middle of chain)  (periplasm)
   Genes: WP_014027726.1 or WP_014029842.1

8. Murein D,D-carboxypeptidase (murein5p4p) (periplasm), EC 3.4.16.4
   H2O + Two linked disacharide pentapeptide and tetrapeptide murein units (uncrosslinked, middle of chain) => D-Alanine + Two linked disacharide tetrapeptide murein units (uncrosslinked, middle of chain)  (periplasm)
   Genes: WP_014027726.1 or WP_014029842.1

9. Murein L,D-carboxypeptidase (murein4p4p) (periplasm), EC 3.4.17.13
   H2O + Two linked disacharide tetrapeptide murein units (uncrosslinked, middle of chain) => D-Alanine + Two linked disacharide tetrapeptide and tripeptide murein units (uncrosslinked, middle of chain)  (periplasm)

10. Murein polymerizing transglycosylase 2 (three linked units)
   Undecaprenyl-diphospho-N-acetylmuramoyl-(N-acetylglucosamine)-L-ala-D-glu-meso-2,6-diaminopimeloyl-D-ala-D-ala [cytosol] + Two linked disacharide pentapeptide murein units (uncrosslinked, middle of chain) [periplasm] => H+ [cytosol] + Undecaprenyl diphosphate [cytosol] + Three linked disacharide pentapeptide murein units (uncrosslinked, middle of chain) [periplasm]
   Genes: WP_014028512.1 or (WP_014028512.1 and WP_041651037.1)

11. Murein crosslinking transpeptidase 1A:(A2pm->D-ala) (periplasm)
   Three linked disacharide pentapeptide murein units (uncrosslinked, middle of chain) => 2 D-Alanine + Three disacharide linked murein units (pentapeptide crosslinked tetrapeptide (A2pm->D-ala) tetrapeptide corsslinked tetrapeptide (A2pm->D-ala)) (middle of chain)  (periplasm)
   Genes: WP_014028512.1 or WP_014028666.1 or WP_014030131.1

12. Murein D,D-carboxypeptidase (murein5px4px4p) (periplasm), EC 3.4.16.4
   H2O + Three disacharide linked murein units (pentapeptide crosslinked tetrapeptide (A2pm->D-ala) tetrapeptide corsslinked tetrapeptide (A2pm->D-ala)) (middle of chain) => D-Alanine + Three disacharide linked murein units (tetrapeptide crosslinked tetrapeptide (A2pm->D-ala) & tetrapeptide corsslinked tetrapeptide (A2pm->D-ala)) (middle of chain)  (periplasm)
   Genes: WP_014027726.1 or WP_014029842.1

Genes: WP_014028512.1, WP_014028666.1, WP_014030131.1, WP_014027726.1, WP_014029842.1, WP_041651037.1

Subsystem: Murein Biosynthesis